EMBL GEMs Rufibacter tibetensis 1351: Transport, extracellular
Organism: Rufibacter tibetensis 1351
38 reactions and 23 genes.
The model file names no subsystems; reactions are grouped by the subsystem or pathway that their identifiers have in BiGG, VMH, KEGG or MetaCyc, so a group may be only a fragment of its pathway.

- L-Alanine [extracellular space] + H+ [extracellular space] <-> L-Alanine [cytosol] + H+ [cytosol]. L alanine reversible transport via proton symport, encoded by WP_062543230.1 or WP_062545414.1.
- L-Alanine [extracellular space] + Sodium [extracellular space] -> L-Alanine [cytosol] + Sodium [cytosol]. Alanine-Sodium symporter, encoded by WP_062543230.1.
- L-Arginine [extracellular space] + H+ [extracellular space] -> L-Arginine [cytosol] + H+ [cytosol]. L arganine reversible transport via proton symport, encoded by WP_062544692.1.
- L-Aspartate [extracellular space] + 2 H+ [extracellular space] -> L-Aspartate [cytosol] + 2 H+ [cytosol]. Aspartate transport via proton symport (2 H), encoded by WP_062545497.1.
- Choline [extracellular space] + H+ [extracellular space] <-> Choline [cytosol] + H+ [cytosol]. Choline transport via proton symport, encoded by WP_062544468.1.
- CO2 [extracellular space] <-> CO2 [cytosol]. CO2 transporter via diffusion, spontaneous (no gene).
- Deoxyadenosine [extracellular space] + H+ [extracellular space] -> Deoxyadenosine [cytosol] + H+ [cytosol]. Deoxyadenosine transport in via proton symport, encoded by WP_062545587.1.
- Deoxycytidine [extracellular space] + H+ [extracellular space] -> Deoxycytidine [cytosol] + H+ [cytosol]. Deoxycytidine transport in via proton symport, encoded by WP_062545587.1.
- Deoxyuridine [extracellular space] + H+ [extracellular space] -> Deoxyuridine [cytosol] + H+ [cytosol]. Deoxyuridine transport in via proton symport, encoded by WP_062545587.1.
- Ethanolamine [extracellular space] <-> Ethanolamine [cytosol]. Ethanolamine transport via diffusion  extracellular, no gene assigned.
- L-Fucose [extracellular space] + H+ [extracellular space] <-> L-Fucose [cytosol] + H+ [cytosol]. L-fucose transport via proton symport, encoded by WP_062546113.1.
- Fumarate [extracellular space] + 2 H+ [extracellular space] -> Fumarate [cytosol] + 2 H+ [cytosol]. Fumarate transport via proton symport (2 H), encoded by WP_062545497.1.
- D-Glucose [extracellular space] + H+ [extracellular space] -> D-Glucose [cytosol] + H+ [cytosol]. D-glucose transport in via proton symport, encoded by WP_062542861.1.
- D-Glyceraldehyde [extracellular space] <-> D-Glyceraldehyde [cytosol]. Glyceraldehyde facilitated diffusion, no gene assigned.
- Glycine [extracellular space] + H+ [extracellular space] <-> Glycine [cytosol] + H+ [cytosol]. Glycine reversible transport via proton symport, encoded by WP_062543230.1.
- H2O [extracellular space] <-> H2O [cytosol]. H2O transport via diffusion, spontaneous (no gene).
- Hydrogen sulfide [extracellular space] <-> Hydrogen sulfide [cytosol]. H2St, spontaneous (no gene).
- H+ [extracellular space] + L-Idonate [extracellular space] <-> H+ [cytosol] + L-Idonate [cytosol]. L-idonate transport via proton symport, reversible (EC 3.6.3), encoded by WP_062543075.1.
- H+ [extracellular space] + Potassium [extracellular space] -> H+ [cytosol] + Potassium [cytosol]. Potassium reversible transport  via proton symport, encoded by WP_062542122.1 or WP_062543942.1 or (WP_062542122.1 and WP_062545727.1).
- H+ [extracellular space] + Lactose [extracellular space] <-> H+ [cytosol] + Lactose [cytosol]. Lactose transport via proton symport, no gene assigned.
- H+ [extracellular space] + L-Lactate [extracellular space] <-> H+ [cytosol] + L-Lactate [cytosol]. L lactate reversible transport via proton symport, encoded by WP_062543520.1.
- 2 H+ [extracellular space] + L-Malate [extracellular space] -> 2 H+ [cytosol] + L-Malate [cytosol]. Malate transport via proton symport (2 H), encoded by WP_062545497.1.
- ATP [cytosol] + H2O [cytosol] + Maltotetraose [extracellular space] -> ADP [cytosol] + H+ [cytosol] + Maltotetraose [cytosol] + Phosphate [cytosol]. Maltotetraose transport via ABC system (EC 3.6.3), no gene assigned.
- Sodium [cytosol] + H+ [extracellular space] -> H+ [cytosol] + Sodium [extracellular space]. Sodium proton antiporter  HNA is 11, encoded by WP_071885394.1.
- Ammonium [extracellular space] <-> Ammonium [cytosol]. Ammonia reversible transport, encoded by WP_062544361.1 (can also be spontaneous).
- NMN [extracellular space] -> NMN [cytosol]. NMN permease, encoded by WP_062544055.1.
- O2 [extracellular space] <-> O2 [cytosol]. O2 transport  diffusion, spontaneous (no gene).
- H+ [extracellular space] + Phosphate [extracellular space] <-> H+ [cytosol] + Phosphate [cytosol]. Phosphate reversible transport via symport, encoded by WP_062543436.1.
- H+ [extracellular space] + (R)-Pantothenate [extracellular space] <-> H+ [cytosol] + (R)-Pantothenate [cytosol]. Pantothenate reversible transport via proton symport, encoded by WP_062542304.1.
- H+ [extracellular space] + L-Proline [extracellular space] <-> H+ [cytosol] + L-Proline [cytosol]. L proline reversible transport via proton symport, encoded by WP_062542867.1 or WP_062544128.1.
- Sodium [extracellular space] + L-Proline [extracellular space] -> Sodium [cytosol] + L-Proline [cytosol]. Na+/Proline-L symporter, encoded by WP_062542867.1 or WP_062544128.1.
- Ornithine [cytosol] + Putrescine [extracellular space] <-> Putrescine [cytosol] + Ornithine [extracellular space]. Putrescine/ornithine antiporter, encoded by WP_062542311.1.
- H+ [extracellular space] + Pyruvate [extracellular space] <-> H+ [cytosol] + Pyruvate [cytosol]. Pyruvate transport in via proton symport, encoded by WP_062543520.1.
- 2 Sodium [extracellular space] + Sulfate [extracellular space] -> 2 Sodium [cytosol] + Sulfate [cytosol]. SO4t4 2, encoded by WP_062545707.1.
- Spermidine [cytosol] + H+ [extracellular space] -> H+ [cytosol] + Spermidine [extracellular space]. Spermidine transport out via proton antiport, encoded by WP_062545785.1.
- 2 H+ [extracellular space] + Succinate [extracellular space] -> 2 H+ [cytosol] + Succinate [cytosol]. Succinate transport via proton symport (2 H), encoded by WP_062545497.1.
- H+ [extracellular space] + Thiamin [extracellular space] -> H+ [cytosol] + Thiamin [cytosol]. Thiamine transport in via proton symport, no gene assigned.
- H+ [extracellular space] + Uridine [extracellular space] -> H+ [cytosol] + Uridine [cytosol]. Uridine transport in via proton symport, encoded by WP_062545587.1.

Genes: WP_062543230.1, WP_062545414.1, WP_062544692.1, WP_062545497.1, WP_062544468.1, WP_062545587.1, WP_062546113.1, WP_062542861.1, WP_062543075.1, WP_062542122.1, WP_062543942.1, WP_062545727.1, WP_062543520.1, WP_071885394.1, WP_062544361.1, WP_062544055.1, WP_062543436.1, WP_062542304.1, WP_062542867.1, WP_062544128.1, WP_062542311.1, WP_062545707.1, WP_062545785.1